A KEGG organism pathway
Organism: Luteipulveratus mongoliensis (Prokaryotes > Bacteria > Actinomycetota > Luteipulveratus)
Genes are placed on KEGG's reference pathway by orthology. The organism may not use every step.

## Reaction sequence 1
Step 1: Acetyl-CoA <=> Acetyl phosphate. Acetyl-CoA + Orthophosphate <=> CoA + Acetyl phosphate (R00230, EC 2.3.1.8). Catalysed by phosphate acetyltransferase: VV02_25110.
Step 2: Acetyl phosphate <=> Acetate. ATP + Acetate <=> ADP + Acetyl phosphate (R00315, EC 2.7.2.1). Catalysed by acetate kinase: VV02_25105.

## Reaction sequence 2 (genes listed for only part of it)
Step 1: Acetyl-CoA => Pyruvate. 2 Reduced ferredoxin + Acetyl-CoA + CO2 + 2 H+ <=> 2 Oxidized ferredoxin + Pyruvate + CoA (R01196, EC 1.2.7.11). Catalysed by 2-oxoglutarate/2-oxoacid ferredoxin oxidoreductase subunit alpha: VV02_22025; 2-oxoglutarate/2-oxoacid ferredoxin oxidoreductase subunit beta: VV02_22030.
Step 2: Pyruvate => Phosphoenolpyruvate. ATP + Pyruvate + H2O <=> AMP + Phosphoenolpyruvate + Orthophosphate (R00199, EC 2.7.9.2). Catalysed by pyruvate, water dikinase: VV02_21185.
Step 3: Phosphoenolpyruvate => Oxaloacetate. Orthophosphate + Oxaloacetate <=> H2O + Phosphoenolpyruvate + CO2 (R00345, EC 4.1.1.31). Catalysed by phosphoenolpyruvate carboxylase: VV02_19740.
* Alternative to steps 2-3: Pyruvate => Oxaloacetate. ATP + Pyruvate + HCO3- <=> ADP + Orthophosphate + Oxaloacetate (R00344, EC 6.4.1.1). Catalysed by pyruvate carboxylase: VV02_11085.
Step 4: Oxaloacetate => (S)-Malate. (S)-Malate + NAD+ <=> Oxaloacetate + NADH + H+ (R00342, EC 1.1.1.37). Catalysed by malate dehydrogenase: VV02_09835.
Step 5: (S)-Malate <=> Fumarate. (S)-Malate <=> Fumarate + H2O (R01082, EC 4.2.1.2). Catalysed by fumarate hydratase, class I: VV02_20795; fumarate hydratase, class II: aspA (VV02_09315).
Step 6: Fumarate <=> Succinate. Quinone + Succinate <=> Hydroquinone + Fumarate (R02164, EC 1.3.5.1). Catalysed by succinate dehydrogenase flavoprotein subunit: sdhA (VV02_10010), sdhA (VV02_10025); succinate dehydrogenase iron-sulfur subunit: VV02_10015, VV02_10030; succinate dehydrogenase cytochrome b subunit: VV02_10020.
Step 7: Succinate => Succinyl-CoA. ATP + Succinate + CoA <=> ADP + Orthophosphate + Succinyl-CoA (R00405, EC 6.2.1.5). Catalysed by succinyl-CoA synthetase alpha subunit: VV02_09770; succinyl-CoA synthetase beta subunit: VV02_09765.
Step 8: Succinyl-CoA => 2-Oxoglutarate. 2 Reduced ferredoxin + Succinyl-CoA + CO2 + 2 H+ <=> 2 Oxidized ferredoxin + 2-Oxoglutarate + CoA (R01197, EC 1.2.7.11, 1.2.7.3). Catalysed by 2-oxoglutarate/2-oxoacid ferredoxin oxidoreductase subunit alpha: VV02_22025; 2-oxoglutarate/2-oxoacid ferredoxin oxidoreductase subunit beta: VV02_22030.
Step 9: 2-Oxoglutarate => Isocitrate. Isocitrate + NADP+ <=> 2-Oxoglutarate + CO2 + NADPH + H+ (R00267, EC 1.1.1.42). Catalysed by isocitrate dehydrogenase: VV02_09875.
Step 10: Isocitrate => cis-Aconitate. Isocitrate <=> cis-Aconitate + H2O (R01900, EC 4.2.1.3). Catalysed by aconitate hydratase: acnA (VV02_16390).
Step 11: cis-Aconitate => Citrate. Citrate <=> cis-Aconitate + H2O (R01325, EC 4.2.1.3). Catalysed by aconitate hydratase: acnA.
Step 12: Citrate => (3S)-Citryl-CoA. Reaction R01322. No gene is listed for this step.
Step 13: (3S)-Citryl-CoA => Oxaloacetate + Acetyl-CoA. Reaction R00354. No gene is listed for this step.

## Further reactions
* (S)-Methylmalonyl-CoA => (R)-Methylmalonyl-CoA. (R)-Methylmalonyl-CoA <=> (S)-Methylmalonyl-CoA (R02765, EC 5.1.99.1). Catalysed by methylmalonyl-CoA/ethylmalonyl-CoA epimerase: VV02_19375.
* (R)-Methylmalonyl-CoA <=> Succinyl-CoA (R00833, EC 5.4.99.2). Catalysed by methylmalonyl-CoA mutase: VV02_13015, VV02_13020.
* Acetoacetyl-CoA => Acetyl-CoA. 2 Acetyl-CoA <=> CoA + Acetoacetyl-CoA (R00238, EC 2.3.1.9). Catalysed by acetyl-CoA C-acetyltransferase: VV02_00110, VV02_08990, VV02_19370, VV02_21645.
* 10-Formyltetrahydrofolate => 5,10-Methenyltetrahydrofolate. 5,10-Methenyltetrahydrofolate + H2O <=> 10-Formyltetrahydrofolate + H+ (R01655, EC 3.5.4.9). Catalysed by methylenetetrahydrofolate dehydrogenase (NADP+) / methenyltetrahydrofolate cyclohydrolase: VV02_09825.
* 5,10-Methenyltetrahydrofolate => 5,10-Methylenetetrahydrofolate. 5,10-Methylenetetrahydrofolate + NADP+ <=> 5,10-Methenyltetrahydrofolate + NADPH (R01220, EC 1.5.1.5). Catalysed by methylenetetrahydrofolate dehydrogenase (NADP+) / methenyltetrahydrofolate cyclohydrolase: VV02_09825.
* 5,10-Methylenetetrahydrofolate => 5-Methyltetrahydrofolate. 5-Methyltetrahydrofolate + NAD+ <=> 5,10-Methylenetetrahydrofolate + NADH + H+ (R07168, EC 1.5.1.54). Catalysed by methylenetetrahydrofolate reductase (NADH): VV02_16820.
* Acetate => Acetyl-CoA. ATP + Acetate + CoA <=> AMP + Diphosphate + Acetyl-CoA (R00235, EC 6.2.1.1). Catalysed by acetyl-CoA synthetase: VV02_23565.

This pathway is Carbon fixation pathways in prokaryotes - Luteipulveratus mongoliensis.
KEGG pathway lmoi00720
Class: Metabolism > Energy metabolism

Carbon fixation is an important pathway for autotrophs living in various environments. Plants and cyanobacteria fix CO2 as organic compounds using solar energy mainly by the reductive pentose phosphate cycle (also called Calvin cycle, Calvin-Benson cycle, or Calvin-Benson-Bassham cycle). There are, at least, five additional carbon fixation pathways known to exist in autotrophic bacteria and archaea, which differ in reducing compounds, energy source, and oxygen sensitivity of enzymes. (i) The reductive citric acid cycle (Arnon-Buchanan cycle) is found in microaerophiles and anaerobes, such as green sulfur bacteria. In one complete turn of this cycle, four molecules of CO2 are fixed by the enzymes that are sensitive to oxygen, resulting in the production of one molecule of oxaloacetate, which is itself an intermediate of the cycle. (ii) The reductive acetyl-CoA pathway (Wood-Ljungdahl pathway) is found in strictly anaerobic bacteria and archaea (Proteobacteria, Planctomycetes, Spirochaetes, and Euryarchaeota), some of which are methane-forming. A bifunctional enzyme, carbon monoxide dehydrogenase/acetyl-CoA synthase, catalyzes the reactions from CO2 to CO and from CO2 to a methyl group, and then to generate acetyl-CoA. (iii) The 3-hydroxypropionate bicycle is found in some green non-sulphur bacteria of the family Chloroflexaceae. In one complete turn of this bicycle, three molecules of bicarbonate are converted into one molecule of pyruvate. In addition, this bicycle provides the secondary benefit of useful intermediates for biosynthesis: acetyl-CoA, glyoxylate, and succinyl-CoA. (iv) The hydroxypropionate-hydroxybutyrate cycle is found in aerobic Crenarchaeota, Acidianus, Metallosphaera, and Sulfolobales. Some of the intermediates and the carboxylation reactions are the same as in the 3-hydroxypropionate bicycle. One complete turn of this cycle generates two molecules of acetyl-CoA, one of which is reutilized in the the cycle and the other is removed for cell material biosynthesis. (v) The dicarboxylate-hydroxybutyrate cycle was named after its intermediates: succinate (a kind of dicarboxylate) and hydroxybutyrate. This cycle has been found only in Ignicoccus hospitals, a strictly anaerobic hyperthermophilic archaea. Recent genome study suggests that this cycle may exist in Desulfurococcales (to which Ignicoccus belongs) and Thermoproteales (a taxon close to the origin of archaea). The first half of the cycle, from acetyl-CoA to succinate-CoA, corresponds to the reductive citric acid cycle and the latter half of the cycle, from succinate-CoA to two molecules of acetyl-CoA, corresponds to the hydroxypropionate-hydroxybutyrate cycle.

## Modules complete in this genome
* Phosphate acetyltransferase-acetate kinase pathway, acetyl-CoA => acetate (M00579)
